UDP-alpha-D-glucuronate biosynthesis in Cyclonatronum proteinivorum

Class: Nucleotide-sugar biosynthesis. Proteins placed by automatic annotation (unreviewed entries).

Sub-pathway: UDP-alpha-D-glucuronate from UDP-alpha-D-glucose
Step 1 of 1: UDP-glucose 6-dehydrogenase (EC 1.1.1.22). Genes: CYPRO_2411 (A0A345UMF1)
  UDP-alpha-D-glucose + 2 NAD(+) + H2O = UDP-alpha-D-glucuronate + 2 NADH + 3 H(+) [RHEA:23596]
